Organism: Callorhinchus milii. Proteins placed by automatic annotation (unreviewed entries).

Member: ribonucleoside-diphosphate reductase (EC 1.17.4.1). Genes: V9KE78, ENSCMIG00000002235.1 (A0A4W3GJH0)
  a 2'-deoxyribonucleoside 5'-diphosphate + [thioredoxin]-disulfide + H2O = a ribonucleoside 5'-diphosphate + [thioredoxin]-dithiol [RHEA:23252]

Pathway: DNA replication (genetic information processing) in Callorhinchus milii.
